# Protein modification > glycosylation > N-linked glycosylation > complex N-glycan maturation > class-I alpha-mannosidase I

Organism: Schrenkiella parvula
Source: MapMan bin assignment (PLAZA 5.0)

Genes assigned to this bin (2):
- Sp1g38230
- Sp3g19120

Identifier: 18.1.1.6.3
Parent bin: Protein modification > glycosylation > N-linked glycosylation > complex N-glycan maturation
